(R)-pantothenate biosynthesis in Heyndrickxia ginsengihumi

Class: Cofactor biosynthesis. Proteins placed by automatic annotation (unreviewed entries).

Sub-pathway: (R)-pantoate from 3-methyl-2-oxobutanoate
Step 1 of 2: 3-methyl-2-oxobutanoate hydroxymethyltransferase (EC 2.1.2.11). Genes: panB (G4D61_11745, A0A6M0P9E8)
  (6R)-5,10-methylene-5,6,7,8-tetrahydrofolate + 3-methyl-2-oxobutanoate + H2O = 2-dehydropantoate + (6S)-5,6,7,8-tetrahydrofolate [RHEA:11824]
Step 2 of 2: 2-dehydropantoate 2-reductase (EC 1.1.1.169). Genes: G4D61_01610 (A0A6M0P2J1), G4D61_09270 (A0A6M0PA79)
  (R)-pantoate + NADP(+) = 2-dehydropantoate + NADPH + H(+) [RHEA:16233]

Sub-pathway: beta-alanine from L-aspartate
Step 1 of 1: aspartate 1-decarboxylase (EC 4.1.1.11). Genes: panD (G4D61_11735, A0A0A6VDA8)
  L-aspartate + H(+) = beta-alanine + CO2 [RHEA:19497]

Sub-pathway: (R)-pantothenate from (R)-pantoate and beta-alanine
Step 1 of 1: pantoate--beta-alanine ligase (AMP-forming) (EC 6.3.2.1). Genes: panC (G4D61_11740, A0A0A6VAH9)
  (R)-pantoate + beta-alanine + ATP = (R)-pantothenate + AMP + diphosphate + H(+) [RHEA:10912]
